Polypeptide chain elongation in Cajanus cajan

Class: Protein biosynthesis. Proteins placed by automatic annotation (unreviewed entries).

Other members. Genes: KK1_000101 (A0A151SGJ9), KK1_001602 (A0A151SKP1)
